Glycolate biosynthesis in Methylocaldum marinum

Class: Organic acid metabolism. Proteins placed by automatic annotation (unreviewed entries).

Sub-pathway: glycolate from 2-phosphoglycolate
Step 1 of 1: phosphoglycolate phosphatase (EC 3.1.3.18). Genes: sS8_2459 (A0A250KTY2)
  2-phosphoglycolate + H2O = glycolate + phosphate [RHEA:14369]
